EMBL GEMs Bacillus methanolicus MGA3: Fatty Acid Metabolism
Organism: Bacillus methanolicus MGA3
3 reactions.
The model file names no subsystems; reactions are grouped by the subsystem or pathway that their identifiers have in BiGG, VMH, KEGG or MetaCyc, so a group may be only a fragment of its pathway.

- 4 H+ + Hexadecanoate (n-C16:0) + Malonyl-CoA + 3 Nicotinamide adenine dinucleotide phosphate - reduced + O2 → CO2 + Coenzyme A + 3 H2O + 3 Nicotinamide adenine dinucleotide phosphate + Octadecenoate (n-C18:1) in the cytosol. Fatty acid synthase  n C181, no gene assigned.
- H2O + Phosphatidylethanolamine (dioctadecanoyl, n-C18:0) → 2-Acyl-sn-glycero-3-phosphoethanolamine (n-C18:0) + H+ + Octadecanoate (n-C18:0) in the cytosol. PLIPA1E180 (EC 3.1.1.32), no gene assigned.
- 3 H+ + Malonyl-CoA + 2 Nicotinamide adenine dinucleotide phosphate - reduced + Octadecanoate (n-C18:0) → CO2 + Coenzyme A + H2O + 2 Nicotinamide adenine dinucleotide phosphate + Arachidic acid in the cytosol. FAS200, no gene assigned.